Cornified envelope formation - Butyricimonas faecihominis
KEGG pathway bfh04382
Organism: Butyricimonas faecihominis (Prokaryotes > Bacteria > Bacteroidota > Butyricimonas)
Derived from the reference map by orthology, which does not show that the pathway is active here.
Class: Organismal Systems > Development and regeneration

## Genes
- F1611_11910: C1 family peptidase [K01372; EC 3.4.22.40]
- hutH (F1611_19010): histidine ammonia-lyase [K01745; EC 4.3.1.3]
